Path2Models BMID000000141866: D-Glutamine and D-glutamate metabolism
Organism: Pyrobaculum sp. 1860
3 reactions and 4 genes.
The model assigns no subsystems; reactions are grouped by the KEGG pathway of their KEGG reaction, so a group may be only a fragment of its pathway. Arrows are two-way because the pipeline did not curate directions.

1. L-Glutamine amidohydrolase (MNXR32746_i), EC 1.4.1.13, 1.4.7.1, 3.5.1.2, 3.5.1.38, 4.3.3.6, 6.3.5.4, 6.3.5.5
   H2O + L-glutamine zwitterion <=> NH4(+) + L-glutamate  (intracellular)
   Genes: P186_RS08080

2. L-glutamate:NAD+ oxidoreductase (deaminating) (MNXR32818_i), EC 1.4.1.2, 1.4.1.3, 1.4.1.4
   H2O + NAD(+) + L-glutamate <=> H(+) + NADH(2-) + NH4(+) + 2-oxoglutarate  (intracellular)
   Genes: P186_RS00960 or P186_RS02215 or P186_RS07165

3. L-Glutamate:NADP+ oxidoreductase (deaminating) (MNXR33333_i), EC 1.4.1.13, 1.4.1.2, 1.4.1.3, 1.4.1.4
   H2O + NADP(+) + L-glutamate <=> H(+) + NH4(+) + 2-oxoglutarate + NADPH  (intracellular)
   Genes: P186_RS00960 or P186_RS02215 or P186_RS07165